Nitrate reduction (assimilation) in Malikia granosa

Class: Nitrogen metabolism. Proteins placed by automatic annotation (unreviewed entries).

Other members. Genes: C6P64_07905 (A0A2S9K525)
